Lipid IV(A) biosynthesis in Punica granatum

Class: Glycolipid biosynthesis. Proteins placed by automatic annotation (unreviewed entries).

Sub-pathway: lipid IV(A) from (3R)-3-hydroxytetradecanoyl-[acyl-carrier-protein] and UDP-N-acetyl-alpha-D-glucosamine
Step 2 of 6: UDP-3-O-acyl-N-acetylglucosamine deacetylase (EC 3.5.1.108). Genes: CDL15_Pgr014950 (A0A218X0Y9), LOC116201178 (A0A6P8CTY5)
  a UDP-3-O-[(3R)-3-hydroxyacyl]-N-acetyl-alpha-D-glucosamine + H2O = a UDP-3-O-[(3R)-3-hydroxyacyl]-alpha-D-glucosamine + acetate [RHEA:67816]

Not placed at a step:
Other members. Genes: CRG98_011927 (A0A2I0KGV1), LOC116191391 (A0A6P8C0P6), LOC116201178 (A0A6P8CVV7)
